AGORA2 Megasphaera paucivorans DSM 16981: Tryptophan metabolism
Organism: Megasphaera paucivorans DSM 16981
9 reactions and 12 genes.
Reactions are grouped by the subsystem they have in other AGORA2 strains.

reaction | equation | compartment | EC | gene rule | PMID
ACACT1r: Acetyl Coenzyme A C-Acetyltransferase | 2 Acetyl-CoA <=> Acetoacetyl-CoA + CoA | cytoplasm | 2.3.1.9 | BLR11_RS03965 or BLR11_RS00265 or BLR11_RS03970 or BLR11_RS08215 or BLR11_RS03970 or BLR11_RS08215 or BLR11_RS03965 or BLR11_RS00265 | -
ANS: anthranilate synthase | chorismate + L-glutamine => anthranilate + L-glutamate + H+ + Pyruvate | cytoplasm | 4.1.3.27 | BLR11_RS11145 and BLR11_RS11150 | -
ANPRT: anthranilate phosphoribosyltransferase | anthranilate + 5-Phospho-alpha-D-ribose 1-diphosphate => Diphosphate + N-(5-Phospho-D-ribosyl)anthranilate | cytoplasm | 2.4.2.18 | BLR11_RS07235 or BLR11_RS11140 | -
PRAI: phosphoribosylanthranilate isomerase | N-(5-Phospho-D-ribosyl)anthranilate <=> 1-(2-Carboxyphenylamino)-1-deoxy-D-ribulose 5-phosphate | cytoplasm | 5.3.1.24 | BLR11_RS11130 | -
IGPS: indole-3-glycerol-phosphate synthase | 1-(2-Carboxyphenylamino)-1-deoxy-D-ribulose 5-phosphate + H+ => C-(3-Indolyl)-glycerol 3-phosphate + CO2 + H2O | cytoplasm | 4.1.1.48 | BLR11_RS11135 | -
TRPS1: tryptophan synthase (indoleglycerol phosphate) | C-(3-Indolyl)-glycerol 3-phosphate + L-serine => Glyceraldehyde 3-phosphate + H2O + L-tryptophan | cytoplasm | 4.2.1.20 | BLR11_RS11125 and BLR11_RS11120 | -
TRPS3r: (1S,2R)-1-C-(indol-3-yl)glycerol 3-phosphate | C-(3-Indolyl)-glycerol 3-phosphate <=> Glyceraldehyde 3-phosphate + Indole | cytoplasm | 4.2.1.20 | BLR11_RS11120 and BLR11_RS11125 | -
TRPS2: tryptophan synthase (indole) | Indole + L-serine => H2O + L-tryptophan | cytoplasm | 4.2.1.122, 4.2.1.20 | BLR11_RS11125 and BLR11_RS11120 | -
ANS2: anthranilate synthase 2 | chorismate + Ammonium => anthranilate + H2O + H+ + Pyruvate | cytoplasm | 4.1.3.27 | BLR11_RS11145 and BLR11_RS11150 | -

Genes: BLR11_RS03965, BLR11_RS00265, BLR11_RS03970, BLR11_RS08215, BLR11_RS07235, BLR11_RS11140, BLR11_RS11145, BLR11_RS11150, BLR11_RS11135, BLR11_RS11130, BLR11_RS11125, BLR11_RS11120